Organism: Hymenobacter roseosalivarius DSM 11622. Proteins placed by automatic annotation (unreviewed entries).

Sub-pathway: 5-aminolevulinate from L-glutamyl-tRNA(Glu)
Step 1 of 2: glutamyl-tRNA reductase (EC 1.2.1.70). Genes: hemA (SAMN00120144_3026, A0A1W1ULC8)
  (S)-4-amino-5-oxopentanoate + tRNA(Glu) + NADP(+) = L-glutamyl-tRNA(Glu) + NADPH + H(+) [RHEA:12344]
Step 2 of 2: glutamate-1-semialdehyde 2,1-aminomutase (EC 5.4.3.8). Genes: hemL (SAMN00120144_3396, A0A1W1W4C7)
  (S)-4-amino-5-oxopentanoate = 5-aminolevulinate [RHEA:14265]

Sub-pathway: coproporphyrinogen-III from 5-aminolevulinate
Step 1 of 4: porphobilinogen synthase (EC 4.2.1.24). Genes: SAMN00120144_2004 (A0A1W1VMI0)
  2 5-aminolevulinate = porphobilinogen + 2 H2O + H(+) [RHEA:24064]
Step 4 of 4: uroporphyrinogen decarboxylase (EC 4.1.1.37). Genes: hemE (SAMN00120144_0615, A0A1W1VBY2)
  uroporphyrinogen III + 4 H(+) = coproporphyrinogen III + 4 CO2 [RHEA:19865]

Pathway: protoporphyrin-IX biosynthesis (porphyrin-containing compound metabolism) in Hymenobacter roseosalivarius DSM 11622.
